Organism: Octadecabacter arcticus 238. Proteins placed by automatic annotation (unreviewed entries).

Sub-pathway: protein N(6)-(lipoyl)lysine from octanoyl-[acyl-carrier-protein]
Step 1 of 2: lipoyl(octanoyl) transferase (EC 2.3.1.181). Genes: lipB (OA238_c06340, M9RF93)
  octanoyl-[ACP] + L-lysyl-[protein] = N(6)-octanoyl-L-lysyl-[protein] + holo-[ACP] + H(+) [RHEA:17665]
Step 2 of 2: lipoyl synthase (EC 2.8.1.8). Genes: lipA (OA238_c19050, M9RQF9)
  [[Fe-S] cluster scaffold protein carrying a second [4Fe-4S](2+) cluster] + N(6)-octanoyl-L-lysyl-[protein] + 2 oxidized [2Fe-2S]-[ferredoxin] + 2 S-adenosyl-L-methionine + 4 H(+) = [[Fe-S] cluster scaffold protein] + N(6)-[(R)-dihydrolipoyl]-L-lysyl-[protein] + 4 Fe(3+) + 2 hydrogen sulfide + 2 5'-deoxyadenosine + 2 L-methionine + 2 reduced [2Fe-2S]-[ferredoxin] [RHEA:16585]

Pathway: protein lipoylation via endogenous pathway (protein modification) in Octadecabacter arcticus 238.
